Carbohydrate-active enzymes of one genome, by CAZy family (locus or protein name [GenBank protein]).
Glycoside Hydrolases (GH) in 102 proteins; GlycosylTransferases (GT) in 53 proteins; Polysaccharide Lyases (PL) in 13 proteins; Carbohydrate Esterases (CE) in 16 proteins; Carbohydrate-Binding Modules (CBM) in 33 proteins

GH2 (7): L6473_11035 [UKK64338.1]; L6473_11040 [UKK64339.1]; L6473_14450 [UKK64984.1]; L6473_03340 [UKK65640.1]; L6473_09800 [UKK66394.1]; L6473_03695 [UKK65708.1]; L6473_05535 [UKK66050.1]
GH2+CBM32 (1): L6473_04425 [UKK65846.1]
GH3 (4): L6473_09545 [UKK64063.1]; L6473_14025 [UKK64901.1]; L6473_02045 [UKK65398.1]; L6473_01925 [UKK65377.1]
GH5+GH43+CBM91 (1): L6473_02630 [UKK65505.1]
GH9 (1): L6473_02030 [UKK65395.1]
GH10 (1): L6473_01290 [UKK65265.1]
GH10+CBM48+CEnc (1): L6473_10985 [UKK64328.1]
GH10+CBM6+CBM6 (1): L6473_14245 [UKK64943.1]
GH13 (2): L6473_10085 [UKK64160.1]; L6473_10640 (fragment) [UKK64266.1]
GH23+CBM50 (1): L6473_04255 [UKK66364.1]
GH25 (4): L6473_09630 [UKK64080.1]; L6473_10905 [UKK64313.1]; L6473_05060 [UKK65958.1]; L6473_06230 [UKK66178.1]
GH27+CBM35 (1): L6473_04155 [UKK65797.1]
GH27+CBM51+CBM51 (1): L6473_10720 [UKK64277.1]
GH28 (4): L6473_11835 [UKK64492.1]; L6473_09875 [UKK66395.1]; L6473_04725 [UKK65897.1]; L6473_03185 [UKK65610.1]
GH28+GH43+CBM91 (1): L6473_09595 [UKK64073.1]
GH29 (2): L6473_11025 [UKK64336.1]; L6473_11660 [UKK64457.1]
GH30 (2): L6473_14495 [UKK64993.1]; L6473_01345 [UKK65275.1]
GH31 (4): L6473_10615 [UKK64261.1]; L6473_11060 [UKK64343.1]; L6473_01310 [UKK66342.1]; L6473_02640 [UKK65507.1]
GH32 (2): L6473_03055 [UKK65585.1]; L6473_03030 [UKK65580.1]
GH35 (2): L6473_09150 [UKK63992.1]; L6473_01545 [UKK65311.1]
GH35+CBM32 (1): L6473_01340 [UKK65274.1]
GH36 (1): L6473_14615 [UKK65015.1]
GH43 (9): L6473_09535 [UKK64061.1]; L6473_02365 [UKK66354.1]; L6473_01285 [UKK65264.1]; L6473_04420 [UKK65845.1]; L6473_02015 [UKK66350.1]; L6473_14570 [UKK65007.1]; L6473_05320 [UKK66007.1]; L6473_02010 [UKK66349.1]; L6473_11945 [UKK66412.1]
GH43+CBM32 (1): L6473_13935 [UKK64883.1]
GH43+CBM6 (5): L6473_09540 [UKK64062.1]; L6473_11045 [UKK64340.1]; L6473_02660 [UKK66357.1]; L6473_02645 [UKK65508.1]; L6473_13075 [UKK64719.1]
GH43+CBM91 (4): L6473_11100 [UKK64350.1]; L6473_03780 [UKK65724.1]; L6473_13070 [UKK64718.1]; L6473_02625 [UKK65504.1]
GH43+GH146 (1): L6473_11030 [UKK64337.1]
GH43+GH43 (1): L6473_02385 [UKK66355.1]
GH51 (4): L6473_09160 [UKK63994.1]; L6473_11680 [UKK64461.1]; L6473_14200 [UKK64935.1]; L6473_00645 [UKK65144.1]
GH57 (1): L6473_04820 [UKK65916.1]
GH67 (1): L6473_01275 [UKK65262.1]
GH73+CBM50 (1): L6473_08160 [UKK63807.1]
GH95 (3): L6473_11050 [UKK64341.1]; L6473_10990 [UKK64329.1]; L6473_01110 [UKK65233.1]
GH97 (2): L6473_11780 [UKK64481.1]; L6473_02635 [UKK65506.1]
GH98+CBM35 (1): L6473_04275 [UKK65817.1]
GH105 (2): L6473_10125 [UKK64168.1]; L6473_03840 [UKK65736.1]
GH106 (2): L6473_07690 [UKK63716.1]; L6473_11095 [UKK64349.1]
GH115 (4): L6473_09550 [UKK64064.1]; L6473_11845 [UKK64494.1]; L6473_10995 [UKK64330.1]; L6473_11010 [UKK64333.1]
GH127 (1): L6473_13915 [UKK64879.1]
GH128 (1): L6473_05150 [UKK65974.1]
GH133 (1): L6473_04810 [UKK65914.1]
GH140 (1): L6473_03330 [UKK65638.1]
GH146 (3): L6473_13925 [UKK64881.1]; L6473_03585 [UKK65687.1]; L6473_04660 [UKK65886.1]
GH154 (1): L6473_00310 [UKK65079.1]
GT2 (23): L6473_08530 [UKK63873.1]; L6473_08560 [UKK63879.1]; L6473_07905 [UKK63758.1]; L6473_07920 [UKK63761.1]; L6473_08525 [UKK63872.1]; L6473_08565 [UKK63880.1]; L6473_07095 [UKK63603.1]; L6473_10675 [UKK64273.1]; L6473_07915 [UKK63760.1]; L6473_08555 [UKK63878.1]; L6473_01665 [UKK65332.1]; L6473_06340 [UKK66196.1]; L6473_04945 [UKK65939.1]; L6473_05530 [UKK66049.1]; L6473_12860 [UKK64678.1]; L6473_13720 [UKK64841.1]; L6473_04025 [UKK65772.1]; L6473_04950 [UKK65940.1]; L6473_04915 [UKK65935.1]; L6473_00810 (fragment) [UKK65176.1]; L6473_13115 [UKK64727.1]; L6473_02375 [UKK65458.1]; L6473_04960 [UKK65942.1]
GT3 (1): L6473_04540 [UKK65867.1]
GT4 (14): L6473_04015 [UKK65770.1]; L6473_13730 [UKK64843.1]; L6473_04920 [UKK65936.1]; L6473_00840 [UKK65182.1]; L6473_04930 [UKK65938.1]; L6473_04815 [UKK65915.1]; L6473_02380 [UKK65459.1]; L6473_00860 [UKK65186.1]; L6473_04020 [UKK65771.1]; L6473_13700 [UKK64837.1]; L6473_04935 (fragment) [UKK66367.1]; L6473_04010 (fragment) [UKK66361.1]; L6473_04925 [UKK65937.1]; L6473_00820 [UKK65178.1]
GT5 (1): L6473_06160 (fragment) [UKK66165.1]
GT9 (1): L6473_13690 [UKK64835.1]
GT19 (1): L6473_11110 (LpxB) [UKK64352.1]
GT25 (1): L6473_13725 (fragment) [UKK64842.1]
GT28 (1): L6473_01515 (MurG) [UKK65306.1]
GT30 (1): L6473_12740 [UKK64656.1]
GT35 (1): L6473_04545 (GlgP) [UKK65868.1]
GT51 (3): L6473_09645 [UKK64083.1]; L6473_09790 [UKK64107.1]; L6473_08170 (MtgA) [UKK66389.1]
GT119 (2): L6473_11755 (RodA) [UKK64476.1]; L6473_01510 [UKK65305.1]
GT122 (1): L6473_04045 [UKK65776.1]
GTnc (2): L6473_09990 [UKK64143.1]; L6473_00015 [UKK65026.1]
PL1 (5): L6473_10235 [UKK64190.1]; L6473_12040 [UKK64528.1]; L6473_06730 [UKK66267.1]; L6473_07035 [UKK66326.1]; L6473_04830 [UKK65918.1]
PL1+CBM111 (1): L6473_04825 [UKK65917.1]
PL4 (1): L6473_11850 [UKK64495.1]
PL9 (1): L6473_12100 [UKK64540.1]
PL11 (5): L6473_11860 [UKK64497.1]; L6473_11830 [UKK64491.1]; L6473_11335 [UKK64396.1]; L6473_04865 [UKK65925.1]; L6473_03335 [UKK65639.1]
CE1 (1): L6473_11020 [UKK64335.1]
CE4 (1): L6473_03400 [UKK65652.1]
CE6 (1): L6473_02665 [UKK65510.1]
CE6+CBM48+CEnc (1): L6473_02670 [UKK65511.1]
CE8 (1): L6473_04245 [UKK65813.1]
CE11 (1): L6473_09775 [UKK64104.1]
CE12 (2): L6473_07135 [UKK63611.1]; L6473_07685 [UKK63715.1]
CE12+CBM109+CE8 (1): L6473_03325 [UKK65637.1]
CE12+CE12 (1): L6473_11165 [UKK64363.1]
CE15+GH8 (1): L6473_14035 [UKK64903.1]
CE20 (1): L6473_01300 [UKK65267.1]
CEnc+CBM72 (1): L6473_11055 [UKK64342.1]
CBM48+GH13 (1): L6473_08430 [UKK63856.1]
CBM50 (2): L6473_05725 [UKK66083.1]; L6473_13240 [UKK64752.1]
CBM72 (2): L6473_10980 [UKK64327.1]; L6473_14255 [UKK64945.1]
CBM89+GH10 (1): L6473_02650 [UKK65509.1]
CBMnc (1): L6473_05155 [UKK65975.1]
CBMnc+CBMnc+GH77 (1): L6473_02370 [UKK65457.1]

The entry described above is Prevotella sp. E1-a.